2508289.5 (emmamglass/ProbioticsAndWomensHealth): Nitrotoluene degradation
Organism: Pandoraea commovens
5 reactions and 5 genes.
The model file names no subsystems; reactions are grouped by the subsystem or pathway that their identifiers have in BiGG, VMH, KEGG or MetaCyc, so a group may be only a fragment of its pathway.
Gene identifiers with a prefix, such as pox:MB84_00980, appear to be sequence matches in KEGG and can belong to other species.

1. rxn07804 (rxn07804_c), EC 1.-.-.-
   Trinitrotoluene + 2 NADPH + 2 H+ <-> 4-Hydroxylamino-2,6-dinitrotoluene + H2O + 2 NADP  (cytosol)
   Genes: pox:MB84_00980 or pspu:NA29_08355

2. rxn07807 (rxn07807_c), EC 1.-.-.-
   2 NADH + 2 H+ + Trinitrotoluene <-> H2O + 2 NAD + 4-Hydroxylamino-2,6-dinitrotoluene  (cytosol)
   Genes: pox:MB84_00980 or pspu:NA29_08355

3. rxn07832 (rxn07832_c), EC 1.-.-.-
   2 NADH + 2 H+ + Trinitrotoluene <-> 2-Hydroxylamino-4,6-dinitrotoluene + H2O + 2 NAD  (cytosol)
   Genes: pox:MB84_00980 or pspu:NA29_08355

4. R09233 (rxn16095_c), EC 1.14.12.-, 1.14.12.24
   2,4-DNT + NADH + O2 + H+ <-> 4-Methyl-5-nitrocatechol + NAD + Nitrite  (cytosol)
   Genes: pox:MB84_24080 or pspu:NA29_24095

5. acetyl-CoA:2,4-diamino-6-nitrotoluene N-acetyltransferase (rxn07826_c), EC 2.3.1.5
   2,4-Diamino-6-nitrotoluene + Acetyl-CoA -> 4-Acetamido-2-amino-6-nitrotoluene + CoA  (cytosol)
   Genes: mjd:JDM601_0190

Genes: pox:MB84_00980, pspu:NA29_08355, pox:MB84_24080, pspu:NA29_24095, mjd:JDM601_0190